# Amino acid metabolism > biosynthesis > shikimate family > shikimate pathway > 3-dehydroquinate dehydratase and shikimate dehydrogenase

Organism: Sequoiadendron giganteum
Source: MapMan bin assignment (PLAZA 5.0)

Genes assigned to this bin (4):
SEGI_31596, SEGI_30106, SEGI_18617, SEGI_35729

Identifier: 4.1.5.1.3
Parent bin: Amino acid metabolism > biosynthesis > shikimate family > shikimate pathway
